5-methoxycarbonylmethyl-2-thiouridine-tRNA biosynthesis in Mystacornis crossleyi

Class: tRNA modification. Proteins placed by automatic annotation (unreviewed entries).

Other members. Genes: Elp1 (MYSCRO_R00097, A0A7L2SHY3), Urm1 (MYSCRO_R04962, A0A7L2SQF7)
